AGORA2 Brochothrix thermosphacta DSM 20171: Exchange/demand reaction
Organism: Brochothrix thermosphacta DSM 20171
157 reactions and 115 genes.

- ATP + H2O -> ADP + H+ + phosphate in the cytosol. Demand for ATP, Cytosolic, no gene assigned. MetaNetX MNXR892.
- -> DNA replication in the cytosol. DNA replication, encoded by g.240107.CDS.1250 and g.240107.CDS.552 and (g.240107.CDS.642 or g.240107.CDS.1542) and g.240107.CDS.1804 and g.240107.CDS.1015 and g.240107.CDS.1557 and (g.240107.CDS.1825 or g.240107.CDS.2071) and g.240107.CDS.833 and g.240107.CDS.1021 and unknown gene and g.240107.CDS.1189 and g.240107.CDS.2287 and g.240107.CDS.586 and g.240107.CDS.1324 and g.240107.CDS.693 and g.240107.CDS.1612 and g.240107.CDS.1335 and g.240107.CDS.1472 and g.240107.CDS.2231 and g.240107.CDS.1459 and g.240107.CDS.1668 and (g.240107.CDS.561 or g.240107.CDS.1912) and g.240107.CDS.1445.
- -> Protein biosynthesis in the cytosol. Protein biosynthesis, encoded by g.240107.CDS.2118 and g.240107.CDS.1837 and g.240107.CDS.1509 and g.240107.CDS.1395 and g.240107.CDS.330 and (g.240107.CDS.1154 or g.240107.CDS.1485) and g.240107.CDS.1190 and g.240107.CDS.855 and g.240107.CDS.768 and g.240107.CDS.777 and g.240107.CDS.1986 and g.240107.CDS.1156 and g.240107.CDS.128 and g.240107.CDS.2300 and g.240107.CDS.1996 and g.240107.CDS.1467 and g.240107.CDS.1823 and g.240107.CDS.329 and g.240107.CDS.1829 and g.240107.CDS.558 and g.240107.CDS.385 and g.240107.CDS.688 and (g.240107.CDS.359 or g.240107.CDS.1734 or g.240107.CDS.1000) and g.240107.CDS.1941 and g.240107.CDS.1792 and g.240107.CDS.1028 and g.240107.CDS.2268 and g.240107.CDS.1363 and g.240107.CDS.1805 and g.240107.CDS.932 and (g.240107.CDS.136 or g.240107.CDS.1786) and g.240107.CDS.1814 and g.240107.CDS.217 and g.240107.CDS.1425 and g.240107.CDS.1939 and g.240107.CDS.1911 and g.240107.CDS.372 and g.240107.CDS.1089 and g.240107.CDS.1058 and unknown gene and g.240107.CDS.1446 and g.240107.CDS.1995 and g.240107.CDS.1499 and g.240107.CDS.800 and g.240107.CDS.2244 and g.240107.CDS.1464 and g.240107.CDS.1448 and g.240107.CDS.1943 and g.240107.CDS.1683 and g.240107.CDS.387 and g.240107.CDS.727 and g.240107.CDS.1737 and g.240107.CDS.974 and unknown gene and g.240107.CDS.1370 and g.240107.CDS.1589 and g.240107.CDS.1176 and g.240107.CDS.1616 and g.240107.CDS.1128 and g.240107.CDS.1596 and g.240107.CDS.1301 and g.240107.CDS.1645 and g.240107.CDS.1259 and g.240107.CDS.392 and g.240107.CDS.1888 and g.240107.CDS.1624 and g.240107.CDS.1715 and g.240107.CDS.2219 and g.240107.CDS.1020 and g.240107.CDS.1406 and g.240107.CDS.2072 and g.240107.CDS.1168 and g.240107.CDS.497 and g.240107.CDS.1422 and g.240107.CDS.1637 and g.240107.CDS.2197 and g.240107.CDS.38.
- -> RNA transcription in the cytosol. RNA transcription, encoded by g.240107.CDS.1238 and g.240107.CDS.1269 and g.240107.CDS.1677 and g.240107.CDS.1834 and g.240107.CDS.1386 and g.240107.CDS.1756 and g.240107.CDS.296 and unknown genes and g.240107.CDS.1990 and g.240107.CDS.1694 and g.240107.CDS.2356 and g.240107.CDS.144.
Boundary reactions, cytosol, leaves the system: 5-Methylthio-D-ribose; Hydroquinone; L-homocysteine; teichuronic acid (GlcA + GalNac, 45 repeating unit).
Boundary reactions, cytosol, both ways: 4,5-dihydroxy-2,3-pentanedione; Produced biomass; Peptidoglycan polymer (n-1 subunits).
Boundary reactions, extracellular space, both ways: meso-2,6-Diaminoheptanedioate; 2-Dehydro-3-deoxy-D-gluconate; 3-methyl-2-oxopentanoate; 4-Aminobenzoate; 4-hydroxybenzoate; Acetate; Acetaldehyde; N-acetyl-D-glucosamine; (R)-Acetoin; Adenosine; D-alanine; L-alanyl-L-aspartate; L-alanyl-L-glutamine; L-alanyl-L-glutamate; L-alanylglycine; L-alanyl-L-histidine; L-alanyl-L-leucine; L-alanyl-L-threonine; L-arabinose; Arbutin; L-arginine; Arsenobetaine; arsenite; arsenate; Biotin; benzoate; Benzamide; calcium(2+); Cadmium; cellobiose; L-cysteinylglycine; Choline; Chloride; Carbon dioxide; Co2+; chromate; cytosine; crotonobetaine; Cu2+; Cytidine; 2-deoxyadenosine; Deoxycytidine; Dextrin; Deoxyguanosine; Deoxyinosine; 2-deoxy-D-ribose; Deoxyuridine; Ethanolamine; Ethanol; Fe3+; Ferrichrome; Folate; Formate; D-Fructose; D-Galactose; galactitol; D-Glucosamine; gamma-butyrobetaine; D-glucose; D-gluconate; L-glutamine; L-glutamate; Glycine; Glycyl-L-asparagine; Glycyl-L-aspartate; glycine betaine; Glycerol; Glycerol 3-phosphate; Gly-Cys; Glycyl-L-glutamine; Glycyl-L-glutamate; Glycylleucine; Glycyl-L-methionine; Glycylphenylalanine; Glycylproline; Glycyl-L-tyrosine; Guanine; proton; Water; Hg2+; Hypoxanthine; L-isoleucine; myo-inositol; Inosine; Isobutyrate, 2-Methylpropanoate; Isocaproate; Isovalerate, 3-Methylbutanoate; potassium; L-lactate; Lactose; L-leucine; L-lysine; Maltose; Maltohexaose; maltotriose; D-Mannose; Melibiose; D-Methionine; L-methionine; L-methionyl-L-alanine; L-Methionine Sulfoxide; magnesium; Mn2+; D-Mannitol; Menaquinone 8; Sodium; Ammonium; NMN; O2; octadecanoate (n-C18:0); Ornithine; Lead; L-phenylalanine; Protoheme; hydrogenphosphate; (R)-Pantothenate; Diphosphate; L-proline; Putrescine; Pyridoxamine; Pyridoxal; Pyridoxine; Raffinose; D-ribose; Riboflavin; Salicin; D-glucitol; D-serine; L-serine; Siroheme; sulfate; Spermidine; Succinate; Sucrose; Thiamin; Thymidine; Trehalose; L-tryptophan; L-tyrosine; uracil; Uridine; L-valine; Xanthine; xanthosine; aldehydo-D-xylose; Zinc.